Protein glycosylation in Anisakis simplex

Class: Protein modification. Proteins placed by automatic annotation (unreviewed entries).

Member: alpha-1,3-mannosyl-glycoprotein 2-beta-N-acetylglucosaminyltransferase (EC 2.4.1.101). Genes: ASIM_LOCUS5607 (A0A3P6NMW9), ASIM_LOCUS8110 (A0A3P6PU27), ASIM_LOCUS13384 (A0A3P6QLE0), ASIM_LOCUS19078 (A0A3P6SDJ3)
  N(4)-(alpha-D-Man-(1->3)-[alpha-D-Man-(1->3)-[alpha-D-Man-(1->6)]-alpha-D-Man-(1->6)]-beta-D-Man-(1->4)-beta-D-GlcNAc-(1->4)-beta-D-GlcNAc)-L-asparaginyl-[protein] (N-glucan mannose isomer 5A1,2) + UDP-N-acetyl-alpha-D-glucosamine = N(4)-{beta-D-GlcNAc-(1->2)-alpha-D-Man-(1->3)-[alpha-D-Man-(1->3)-[alpha-D-Man-(1->6)]-alpha-D-Man-(1->6)]-beta-D-Man-(1->4)-beta-D-GlcNAc-(1->4)-beta-D-GlcNAc}-L-asparaginyl-[protein] + UDP + H(+) [RHEA:11456]
Member: alpha-1,6-mannosyl-glycoprotein 2-beta-N-acetylglucosaminyltransferase (EC 2.4.1.143). Genes: ASIM_LOCUS118 (A0A0M3IY86)
  an N(4)-{beta-D-GlcNAc-(1->2)-alpha-D-Man-(1->3)-[alpha-D-Man-(1->6)]-beta-D-Man-(1->4)-beta-D-GlcNAc-(1->4)-beta-D-GlcNAc}-L-asparaginyl-[protein] + UDP-N-acetyl-alpha-D-glucosamine = N(4)-{beta-D-GlcNAc-(1->2)-alpha-D-Man-(1->3)-[beta-D-GlcNAc-(1->2)-alpha-D-Man-(1->6)]-beta-D-Man-(1->4)-beta-D-GlcNAc-(1->4)-beta-D-GlcNAc}-L-asparaginyl-[protein] + UDP + H(+) [RHEA:12941]
Member: UDP-N-acetylglucosamine--dolichyl-phosphate N-acetylglucosaminephosphotransferase (EC 2.7.8.15). Genes: ASIM_LOCUS16728 (A0A0M3K8N0)
  a di-trans,poly-cis-dolichyl phosphate + UDP-N-acetyl-alpha-D-glucosamine = an N-acetyl-alpha-D-glucosaminyl-diphospho-di-trans,poly-cis-dolichol + UMP [RHEA:13289]
Member: alpha-1,6-mannosyl-glycoprotein 6-beta-N-acetylglucosaminyltransferase (EC 2.4.1.155). Genes: ASIM_LOCUS11295 (A0A3P6QVN6)
  N(4)-{beta-D-GlcNAc-(1->2)-[beta-D-GlcNAc-(1->4)]-alpha-D-Man-(1->3)-[beta-D-GlcNAc-(1->2)-alpha-D-Man-(1->6)]-beta-D-Man-(1->4)-beta-D-GlcNAc-(1->4)-beta-D-GlcNAc}-L-asparaginyl-[protein] + UDP-N-acetyl-alpha-D-glucosamine = N(4)-{beta-D-GlcNAc-(1->2)-[beta-D-GlcNAc-(1->4)]-alpha-D-Man-(1->3)-[beta-D-GlcNAc-(1->2)-[beta-D-GlcNAc-(1->6)]-alpha-D-Man-(1->6)]-beta-D-Man-(1->4)-beta-D-GlcNAc-(1->4)-beta-D-GlcNAc}-L-asparaginyl-[protein] + UDP + H(+) [RHEA:16921]
Member: dolichyl-phosphate-mannose--protein mannosyltransferase (EC 2.4.1.109). Genes: ASIM_LOCUS12920 (A0A0M3JYH0)
  a di-trans,poly-cis-dolichyl beta-D-mannosyl phosphate + L-seryl-[protein] = 3-O-(alpha-D-mannosyl)-L-seryl-[protein] + a di-trans,poly-cis-dolichyl phosphate + H(+) [RHEA:17377]
  a di-trans,poly-cis-dolichyl beta-D-mannosyl phosphate + L-threonyl-[protein] = 3-O-(alpha-D-mannosyl)-L-threonyl-[protein] + a di-trans,poly-cis-dolichyl phosphate + H(+) [RHEA:53396]
Member: dolichyl-phosphate beta-D-mannosyltransferase (EC 2.4.1.83). Genes: ASIM_LOCUS10492 (A0A0M3JSH6)
  a di-trans,poly-cis-dolichyl phosphate + GDP-alpha-D-mannose = a di-trans,poly-cis-dolichyl beta-D-mannosyl phosphate + GDP [RHEA:21184]
Member: dolichyl-diphosphooligosaccharide--protein glycotransferase (EC 2.4.99.18). Genes: ASIM_LOCUS2409 (A0A0M3J4S3), ASIM_LOCUS10320 (A0A0M3JS36), ASIM_LOCUS18884 (A0A0M3KET6)
  a di-trans,poly-cis-dolichyl diphosphooligosaccharide + L-asparaginyl-[protein] = N(4)-(oligosaccharide-(1->4)-N-acetyl-beta-D-glucosaminyl-(1->4)-N-acetyl-beta-D-glucosaminyl)-L-asparaginyl-[protein] + a di-trans,poly-cis-dolichyl diphosphate + H(+) [RHEA:22980]
Member: galactosylgalactosylxylosylprotein 3-beta-glucuronosyltransferase (EC 2.4.1.135). Genes: ASIM_LOCUS463 (A0A0M3IZ80), ASIM_LOCUS11202 (A0A0M3JU95), ASIM_LOCUS16719 (A0A0M3K8M1)
  3-O-(beta-D-galactosyl-(1->3)-beta-D-galactosyl-(1->4)-beta-D-xylosyl)-L-seryl-[protein] + UDP-alpha-D-glucuronate = 3-O-(beta-D-GlcA-(1->3)-beta-D-Gal-(1->3)-beta-D-Gal-(1->4)-beta-D-Xyl)-L-seryl-[protein] + UDP + H(+) [RHEA:24168]
Member: GDP-Man:Man1GlcNAc2-PP-dolichol alpha-1,3-mannosyltransferase (EC 2.4.1.132); GDP-Man:Man2GlcNAc2-PP-dolichol alpha-1,6-mannosyltransferase (EC 2.4.1.257). Genes: ASIM_LOCUS19350 (A0A3P6SLR9)
  a beta-D-Man-(1->4)-beta-D-GlcNAc-(1->4)-alpha-D-GlcNAc-diphospho-di-trans,poly-cis-dolichol + GDP-alpha-D-mannose = an alpha-D-Man-(1->3)-beta-D-Man-(1->4)-beta-D-GlcNAc-(1->4)-alpha-D-GlcNAc-diphospho-di-trans,poly-cis-dolichol + GDP + H(+) [RHEA:29515]
  an alpha-D-Man-(1->3)-beta-D-Man-(1->4)-beta-D-GlcNAc-(1->4)-alpha-D-GlcNAc-diphospho-di-trans,poly-cis-dolichol + GDP-alpha-D-mannose = an alpha-D-Man-(1->3)-[alpha-D-Man-(1->6)]-beta-D-Man-(1->4)-beta-D-GlcNAc-(1->4)-alpha-D-GlcNAc-diphospho-di-trans,poly-cis-dolichol + GDP + H(+) [RHEA:29519]
Member: GDP-Man:Man2GlcNAc2-PP-dolichol alpha-1,6-mannosyltransferase (EC 2.4.1.257); GDP-Man:Man1GlcNAc2-PP-dolichol alpha-1,3-mannosyltransferase (EC 2.4.1.132). Genes: ASIM_LOCUS12646 (A0A0M3JXT9), ASIM_LOCUS949 (A0A3P6PFM2)
  an alpha-D-Man-(1->3)-beta-D-Man-(1->4)-beta-D-GlcNAc-(1->4)-alpha-D-GlcNAc-diphospho-di-trans,poly-cis-dolichol + GDP-alpha-D-mannose = an alpha-D-Man-(1->3)-[alpha-D-Man-(1->6)]-beta-D-Man-(1->4)-beta-D-GlcNAc-(1->4)-alpha-D-GlcNAc-diphospho-di-trans,poly-cis-dolichol + GDP + H(+) [RHEA:29519]
  a beta-D-Man-(1->4)-beta-D-GlcNAc-(1->4)-alpha-D-GlcNAc-diphospho-di-trans,poly-cis-dolichol + GDP-alpha-D-mannose = an alpha-D-Man-(1->3)-beta-D-Man-(1->4)-beta-D-GlcNAc-(1->4)-alpha-D-GlcNAc-diphospho-di-trans,poly-cis-dolichol + GDP + H(+) [RHEA:29515]
Member: dolichyl-P-Man:Man7GlcNAc2-PP-dolichol alpha-1,6-mannosyltransferase (EC 2.4.1.260). Genes: ASIM_LOCUS1289 (A0A0M3J1K6), ASIM_LOCUS14943 (A0A0M3K3J5), ASIM_LOCUS1631 (A0A3P6NMC9)
  an alpha-D-Man-(1->2)-alpha-D-Man-(1->2)-alpha-D-Man-(1->3)-[alpha-D-Man-(1->2)-alpha-D-Man-(1->3)-alpha-D-Man-(1->6)]-beta-D-Man-(1->4)-beta-D-GlcNAc-(1->4)-alpha-D-GlcNAc-diphospho-di-trans,poly-cis-dolichol + a di-trans,poly-cis-dolichyl beta-D-mannosyl phosphate = an alpha-D-Man-(1->2)-alpha-D-Man-(1->2)-alpha-D-Man-(1->3)-[alpha-D-Man-(1->2)-alpha-D-Man-(1->3)-[alpha-D-Man-(1->6)]-alpha-D-Man-(1->6)]-beta-D-Man-(1->4)-beta-D-GlcNAc-(1->4)-alpha-D-GlcNAc-diphospho-di-trans,poly-cis-dolichol + a di-trans,poly-cis-dolichyl phosphate + H(+) [RHEA:29535]
Member: polypeptide N-acetylgalactosaminyltransferase (EC 2.4.1.41). Genes: ASIM_LOCUS38 (A0A0M3IY11)
  L-threonyl-[protein] + UDP-N-acetyl-alpha-D-galactosamine = a 3-O-[N-acetyl-alpha-D-galactosaminyl]-L-threonyl-[protein] + UDP + H(+) [RHEA:52424]
  L-seryl-[protein] + UDP-N-acetyl-alpha-D-galactosamine = a 3-O-[N-acetyl-alpha-D-galactosaminyl]-L-seryl-[protein] + UDP + H(+) [RHEA:23956]
Member: ditrans,polycis-polyprenyl diphosphate synthase [(2E,6E)-farnesyl diphosphate specific] (EC 2.5.1.87). Genes: ASIM_LOCUS16777 (A0A0M3K8T0)
  n isopentenyl diphosphate + (2E,6E)-farnesyl diphosphate = a di-trans,poly-cis-polyprenyl diphosphate + n diphosphate [RHEA:53008]
Member: peptide-O-fucosyltransferase (EC 2.4.1.221). Genes: ASIM_LOCUS5964 (A0A0M3JEY3), ASIM_LOCUS6145 (A0A0M3JFG1)
  L-seryl-[protein] + GDP-beta-L-fucose = 3-O-(alpha-L-fucosyl)-L-seryl-[protein] + GDP + H(+) [RHEA:63644]
  L-threonyl-[protein] + GDP-beta-L-fucose = 3-O-(alpha-L-fucosyl)-L-threonyl-[protein] + GDP + H(+) [RHEA:70491]
Member: peptide-O-fucosyltransferase (EC 2.4.1.221). Genes: ASIM_LOCUS4301 (A0A0M3JA70), ASIM_LOCUS8537 (A0A0M3JMA7), ASIM_LOCUS9351 (A0A0M3JPN3)
  L-threonyl-[protein] + GDP-beta-L-fucose = 3-O-(alpha-L-fucosyl)-L-threonyl-[protein] + GDP + H(+) [RHEA:70491]
  L-seryl-[protein] + GDP-beta-L-fucose = 3-O-(alpha-L-fucosyl)-L-seryl-[protein] + GDP + H(+) [RHEA:63644]
Other members. Genes: ASIM_LOCUS767 (A0A0M3J034), ASIM_LOCUS795 (A0A0M3J062), ASIM_LOCUS1753 (A0A0M3J2X0), ASIM_LOCUS2932 (A0A0M3J699), ASIM_LOCUS3327 (A0A0M3J7E4), ASIM_LOCUS4825 (A0A0M3JBP4), ASIM_LOCUS5948 (A0A0M3JEW5), ASIM_LOCUS8294 (A0A0M3JLL5), ASIM_LOCUS8418 (A0A0M3JLY4), ASIM_LOCUS10126 (A0A0M3JRM6), ASIM_LOCUS10758 (A0A0M3JT64), ASIM_LOCUS10788 (A0A0M3JT87), ASIM_LOCUS10911 (A0A0M3JTJ0), ASIM_LOCUS11593 (A0A0M3JV82), ASIM_LOCUS11773 (A0A0M3JVP8), ASIM_LOCUS11866 (A0A0M3JVX9), ASIM_LOCUS12005 (A0A0M3JW89), ASIM_LOCUS12480 (A0A0M3JXE3), ASIM_LOCUS12506 (A0A0M3JXG4), ASIM_LOCUS13674 (A0A0M3K0B5), ASIM_LOCUS13729 (A0A0M3K0G4), ASIM_LOCUS13807 (A0A0M3K0N6), ASIM_LOCUS14560 (A0A0M3K2K4), ASIM_LOCUS16397 (A0A0M3K7P9), ASIM_LOCUS16401 (A0A0M3K7Q3), ASIM_LOCUS17362 (A0A0M3KAG4), ASIM_LOCUS18112 (A0A0M3KCL7), ASIM_LOCUS19962 (A0A0M3KHW4), ASIM_LOCUS3989 (A0A3P6NW97), ASIM_LOCUS5738 (A0A3P6PF00), ASIM_LOCUS8335 (A0A3P6PHI3), ASIM_LOCUS17184 (A0A3P6SXL3)
